One subsystem of EMBL GEMs Halomonas shengliensis CGMCC 1 6444, a genome-scale metabolic model of Halomonas shengliensis CGMCC 1 6444: 19 reactions and 16 genes.
The model file names no subsystems; reactions are grouped by the subsystem or pathway that their identifiers have in BiGG, VMH, KEGG or MetaCyc, so a group may be only a fragment of its pathway.

reaction | equation | compartment | EC | gene rule | PMID
3-hydroxyisobutyryl-CoA hydrolase | H2O + (S)-3-Hydroxyisobutyryl-CoA → Coenzyme A + H+ + 3-Hydroxy-2-methylpropanoate | cytosol | 3.1.2.4 | - | -
3-hydroxyisobutyrate dehydrogenase | Nicotinamide adenine dinucleotide + 3-Hydroxy-2-methylpropanoate → H+ + Nicotinamide adenine dinucleotide - reduced + (S)-Methylmalonate semialdehyde | cytosol | 1.1.1.35 | WP_089680140.1 or WP_089681008.1 | -
Acetolactate synthase | H+ + 2 Pyruvate → (S)-2-Acetolactate + CO2 | cytosol | 2.2.1.6 | WP_089680772.1 and WP_089680774.1 | -
Ketol-acid reductoisomerase (2,3-dihydroxy-3-methylbutanoate) | (R)-2,3-Dihydroxy-3-methylbutanoate + Nicotinamide adenine dinucleotide phosphate ⇌ (S)-2-Acetolactate + H+ + Nicotinamide adenine dinucleotide phosphate - reduced | cytosol | 1.1.1.86 | WP_089680768.1 | -
Acyl CoA dehydrogenase  isobutyryl CoA | O2 + 2 Isobutyryl-CoA → 2 H2O + 2 2-Methylprop-2-enoyl-CoA | cytosol | 1.3.99.2 | WP_089680003.1 | -
Dihydroxy-acid dehydratase (2,3-dihydroxy-3-methylbutanoate) | (R)-2,3-Dihydroxy-3-methylbutanoate → 3-Methyl-2-oxobutanoate + H2O | cytosol | 4.2.1.9 | WP_023006303.1 or WP_089676258.1 | -
2-isopropylmalate synthase | 3-Methyl-2-oxobutanoate + Acetyl-CoA + H2O → 3-Carboxy-3-hydroxy-4-methylpentanoate + Coenzyme A + H+ | cytosol | 2.3.3.13 | WP_089678079.1 | -
2-isopropylmalate hydratase | 2-Isopropylmaleate + H2O ⇌ 3-Carboxy-3-hydroxy-4-methylpentanoate | cytosol | 4.2.1.33 | WP_089678655.1 and WP_089678657.1 | -
Valine transaminase | 2-Oxoglutarate + L-Valine ⇌ 3-Methyl-2-oxobutanoate + L-Glutamate | cytosol | 2.6.1.6 | WP_089679695.1 or WP_089680232.1 | -
Isoleucine transaminase | 2-Oxoglutarate + L-Isoleucine ⇌ (S)-3-Methyl-2-oxopentanoate + L-Glutamate | cytosol | 2.6.1.42 | WP_089679695.1 or WP_089680232.1 | -
Leucine transaminase | 2-Oxoglutarate + L-Leucine ⇌ 4-Methyl-2-oxopentanoate + L-Glutamate | cytosol | 2.6.1.67 | WP_089679695.1 | -
Leucine transaminase (irreversible) | 4-Methyl-2-oxopentanoate + L-Glutamate → 2-Oxoglutarate + L-Leucine | cytosol | 2.6.1.67 | WP_089680232.1 | -
3-isopropylmalate dehydrogenase | 3-Carboxy-2-hydroxy-4-methylpentanoate + Nicotinamide adenine dinucleotide → 3-Carboxy-4-methyl-2-oxopentanoate + H+ + Nicotinamide adenine dinucleotide - reduced | cytosol | 1.1.1.85 | WP_089678659.1 | -
2-Oxo-4-methyl-3-carboxypentanoate decarboxylation | 3-Carboxy-4-methyl-2-oxopentanoate + H+ → 4-Methyl-2-oxopentanoate + CO2 | cytosol | 1.1.1.85 | none (spontaneous) | -
3-isopropylmalate dehydratase | 3-Carboxy-2-hydroxy-4-methylpentanoate ⇌ 2-Isopropylmaleate + H2O | cytosol | 4.2.1.33 | WP_089678655.1 and WP_089678657.1 | -
L-threonine deaminase | L-Threonine → 2-Oxobutanoate + Ammonium | cytosol | 4.3.1.19 | WP_089677302.1 or WP_089677884.1 | -
2-aceto-2-hydroxybutanoate synthase | 2-Oxobutanoate + H+ + Pyruvate → (S)-2-Aceto-2-hydroxybutanoate + CO2 | cytosol | 2.2.1.6 | WP_089680772.1 and WP_089680774.1 | -
Ketol-acid reductoisomerase (2-Acetolactate) | (S)-2-Aceto-2-hydroxybutanoate + H+ + Nicotinamide adenine dinucleotide phosphate - reduced ⇌ (R)-2,3-Dihydroxy-3-methylpentanoate + Nicotinamide adenine dinucleotide phosphate | cytosol | 1.1.1.86 | WP_089680768.1 | -
Dihydroxy-acid dehydratase (2,3-dihydroxy-3-methylpentanoate) | (R)-2,3-Dihydroxy-3-methylpentanoate → (S)-3-Methyl-2-oxopentanoate + H2O | cytosol | 4.2.1.9 | WP_023006303.1 or WP_089676258.1 | -

Subsystem: Valine, leucine, and isoleucine metabolism